Chromatin organisation
Petunia axillaris, MapMan bin assignment (PLAZA 5.0)

Identifier: 12
Child terms with annotated genes: Chromatin organisation > chromatin structure (73); Chromatin organisation > histone chaperone activities (21); Chromatin organisation > post-translational histone modification (188); Chromatin organisation > nucleosome remodeling (90); Chromatin organisation > DNA methylation (81); Chromatin organisation > organelle machinery (5)

Chromatin organisation > chromatin structure (73):
Peaxi162Scf00000g00832, Peaxi162Scf00009g01514, Peaxi162Scf00015g00162, Peaxi162Scf00015g00163, Peaxi162Scf00015g10238, Peaxi162Scf00030g02220, Peaxi162Scf00037g00927, Peaxi162Scf00039g01221, Peaxi162Scf00044g01215, Peaxi162Scf00047g00519, Peaxi162Scf00056g00102, Peaxi162Scf00058g00011, Peaxi162Scf00058g00013, Peaxi162Scf00058g00014, Peaxi162Scf00058g00026, Peaxi162Scf00060g00003, Peaxi162Scf00064g00829, Peaxi162Scf00066g00093, Peaxi162Scf00071g00114, Peaxi162Scf00071g00634, Peaxi162Scf00074g01143, Peaxi162Scf00083g00822, Peaxi162Scf00114g00043, Peaxi162Scf00114g00044, Peaxi162Scf00114g00053,
Peaxi162Scf00122g02315, Peaxi162Scf00141g00216, Peaxi162Scf00153g01016, Peaxi162Scf00165g00021, Peaxi162Scf00170g00320, Peaxi162Scf00263g00004, Peaxi162Scf00263g00026, Peaxi162Scf00316g00327, Peaxi162Scf00406g00025, Peaxi162Scf00406g00128, Peaxi162Scf00406g00210, Peaxi162Scf00406g00232, Peaxi162Scf00409g00033, Peaxi162Scf00409g00041, Peaxi162Scf00409g00614, Peaxi162Scf00428g00106, Peaxi162Scf00428g01010, Peaxi162Scf00455g00052, Peaxi162Scf00458g00025, Peaxi162Scf00469g00019, Peaxi162Scf00515g00048, Peaxi162Scf00516g00221, Peaxi162Scf00543g00022, Peaxi162Scf00568g00061, Peaxi162Scf00580g00028,
Peaxi162Scf00580g00039, Peaxi162Scf00608g00918, Peaxi162Scf00679g00013, Peaxi162Scf00679g00110, Peaxi162Scf00697g00054, Peaxi162Scf00813g00127, Peaxi162Scf00836g00036, Peaxi162Scf00836g00037, Peaxi162Scf00983g00007, Peaxi162Scf00986g00001, Peaxi162Scf01018g00016, Peaxi162Scf01039g00230, Peaxi162Scf01039g00231, Peaxi162Scf01051g00130, Peaxi162Scf01064g00233, Peaxi162Scf01086g00025, Peaxi162Scf01099g00002, Peaxi162Scf01164g00129, Peaxi162Scf01198g00213, Peaxi162Scf01201g00008, Peaxi162Scf02201g00003, Peaxi162Scf15341g00003, Peaxi162Scf71358g00001

Chromatin organisation > histone chaperone activities (21):
Peaxi162Scf00011g00030, Peaxi162Scf00012g01522, Peaxi162Scf00020g00229, Peaxi162Scf00038g01525, Peaxi162Scf00038g01624, Peaxi162Scf00066g00134, Peaxi162Scf00086g02615, Peaxi162Scf00103g00113, Peaxi162Scf00129g00539, Peaxi162Scf00205g00930, Peaxi162Scf00207g01367, Peaxi162Scf00254g00712, Peaxi162Scf00327g00912, Peaxi162Scf00343g00057, Peaxi162Scf00357g00047, Peaxi162Scf00362g00643, Peaxi162Scf00380g01014, Peaxi162Scf00458g00115, Peaxi162Scf00498g00446, Peaxi162Scf00535g00620, Peaxi162Scf00777g00519

Chromatin organisation > post-translational histone modification (188):
Peaxi162Scf00000g00022, Peaxi162Scf00003g02843, Peaxi162Scf00003g03510, Peaxi162Scf00003g04833, Peaxi162Scf00004g00318, Peaxi162Scf00007g01229, Peaxi162Scf00007g01417, Peaxi162Scf00012g01926, Peaxi162Scf00014g00413, Peaxi162Scf00015g00729, Peaxi162Scf00016g00354, Peaxi162Scf00016g02929, Peaxi162Scf00017g03258, Peaxi162Scf00030g01716, Peaxi162Scf00033g03023, Peaxi162Scf00038g00615, Peaxi162Scf00038g01230, Peaxi162Scf00038g01745, Peaxi162Scf00043g02919, Peaxi162Scf00043g02925, Peaxi162Scf00045g00226, Peaxi162Scf00045g00323, Peaxi162Scf00047g00163, Peaxi162Scf00047g01232, Peaxi162Scf00047g01527,
Peaxi162Scf00047g02038, Peaxi162Scf00048g01418, Peaxi162Scf00051g00731, Peaxi162Scf00057g00095, Peaxi162Scf00059g00016, Peaxi162Scf00061g00915, Peaxi162Scf00062g01919, Peaxi162Scf00062g01924, Peaxi162Scf00064g01525, Peaxi162Scf00064g01532, Peaxi162Scf00064g01819, Peaxi162Scf00074g02027, Peaxi162Scf00076g01047, Peaxi162Scf00081g00135, Peaxi162Scf00081g00218, Peaxi162Scf00083g00425, Peaxi162Scf00083g00715, Peaxi162Scf00086g00431, Peaxi162Scf00088g00919, Peaxi162Scf00089g01438, Peaxi162Scf00089g01633, Peaxi162Scf00089g01741, Peaxi162Scf00090g00126, Peaxi162Scf00090g00813, Peaxi162Scf00090g00818,
Peaxi162Scf00090g00913, Peaxi162Scf00097g01412, Peaxi162Scf00098g00013, Peaxi162Scf00108g00911, Peaxi162Scf00119g00838, Peaxi162Scf00119g00930, Peaxi162Scf00129g00740, Peaxi162Scf00133g00724, Peaxi162Scf00139g01322, Peaxi162Scf00141g01221, Peaxi162Scf00146g00614, Peaxi162Scf00152g00527, Peaxi162Scf00155g00315, Peaxi162Scf00156g00311, Peaxi162Scf00160g00029, Peaxi162Scf00174g00011, Peaxi162Scf00175g00019, Peaxi162Scf00176g01518, Peaxi162Scf00178g00015, Peaxi162Scf00178g00113, Peaxi162Scf00178g00411, Peaxi162Scf00189g01217, Peaxi162Scf00194g01044, Peaxi162Scf00198g01528, Peaxi162Scf00201g00236,
Peaxi162Scf00203g00029, Peaxi162Scf00205g01133, Peaxi162Scf00207g01430, Peaxi162Scf00211g00312, Peaxi162Scf00222g00073, Peaxi162Scf00228g00737, Peaxi162Scf00231g00725, Peaxi162Scf00240g01429, Peaxi162Scf00245g00417, Peaxi162Scf00247g00314, Peaxi162Scf00249g00622, Peaxi162Scf00258g00315, Peaxi162Scf00266g00098, Peaxi162Scf00270g00813, Peaxi162Scf00276g00210, Peaxi162Scf00286g00722, Peaxi162Scf00287g00141, Peaxi162Scf00300g00833, Peaxi162Scf00329g00813, Peaxi162Scf00342g01333, Peaxi162Scf00353g00740, Peaxi162Scf00357g00116, Peaxi162Scf00357g00724, Peaxi162Scf00360g00314, Peaxi162Scf00390g00329,
Peaxi162Scf00408g00320, Peaxi162Scf00417g01311, Peaxi162Scf00417g01333, Peaxi162Scf00433g00087, Peaxi162Scf00441g00216, Peaxi162Scf00441g00624, Peaxi162Scf00449g00319, Peaxi162Scf00454g00220, Peaxi162Scf00456g00038, Peaxi162Scf00463g00324, Peaxi162Scf00463g00325, Peaxi162Scf00477g00010, Peaxi162Scf00498g00126, Peaxi162Scf00516g00665, Peaxi162Scf00517g00031, Peaxi162Scf00517g00636, Peaxi162Scf00528g00121, Peaxi162Scf00535g00417, Peaxi162Scf00543g00310, Peaxi162Scf00549g00018, Peaxi162Scf00550g00547, Peaxi162Scf00552g00515, Peaxi162Scf00559g00213, Peaxi162Scf00560g00515, Peaxi162Scf00572g00612,
Peaxi162Scf00576g00011, Peaxi162Scf00588g00811, Peaxi162Scf00591g00715, Peaxi162Scf00612g00037, Peaxi162Scf00618g00224, Peaxi162Scf00641g00318, Peaxi162Scf00647g00139, Peaxi162Scf00657g00058, Peaxi162Scf00670g00350, Peaxi162Scf00675g00049, Peaxi162Scf00684g00120, Peaxi162Scf00685g00124, Peaxi162Scf00689g00017, Peaxi162Scf00691g00318, Peaxi162Scf00699g00015, Peaxi162Scf00699g00653, Peaxi162Scf00708g00037, Peaxi162Scf00724g00039, Peaxi162Scf00724g00046, Peaxi162Scf00724g00047, Peaxi162Scf00740g00019, Peaxi162Scf00740g00247, Peaxi162Scf00770g00128, Peaxi162Scf00783g00134, Peaxi162Scf00786g00322,
Peaxi162Scf00789g00531, Peaxi162Scf00804g00008, Peaxi162Scf00809g00110, Peaxi162Scf00813g00014, Peaxi162Scf00815g00238, Peaxi162Scf00819g00027, Peaxi162Scf00825g00417, Peaxi162Scf00828g00015, Peaxi162Scf00842g00217, Peaxi162Scf00848g00317, Peaxi162Scf00855g00233, Peaxi162Scf00878g00328, Peaxi162Scf00907g00023, Peaxi162Scf00921g00134, Peaxi162Scf00939g00121, Peaxi162Scf00945g00215, Peaxi162Scf00981g00420, Peaxi162Scf00984g00260, Peaxi162Scf00987g00011, Peaxi162Scf00988g00110, Peaxi162Scf01007g00014, Peaxi162Scf01056g00249, Peaxi162Scf01086g00145, Peaxi162Scf01099g00031, Peaxi162Scf01100g00012,
Peaxi162Scf01111g00023, Peaxi162Scf01157g00110, Peaxi162Scf01238g00224, Peaxi162Scf01246g00007, Peaxi162Scf01284g00021, Peaxi162Scf01305g00028, Peaxi162Scf01311g00021, Peaxi162Scf01311g00022, Peaxi162Scf01311g00123, Peaxi162Scf01311g00124, Peaxi162Scf01391g00216, Peaxi162Scf01623g00012, Peaxi162Scf01650g00046

Chromatin organisation > nucleosome remodeling (90):
Peaxi162Scf00004g03915, Peaxi162Scf00004g03919, Peaxi162Scf00004g03921, Peaxi162Scf00007g00635, Peaxi162Scf00009g00620, Peaxi162Scf00013g00631, Peaxi162Scf00016g00832, Peaxi162Scf00020g00814, Peaxi162Scf00025g01520, Peaxi162Scf00025g01521, Peaxi162Scf00029g00307, Peaxi162Scf00033g01321, Peaxi162Scf00051g01715, Peaxi162Scf00058g00268, Peaxi162Scf00062g00086, Peaxi162Scf00068g02311, Peaxi162Scf00073g02324, Peaxi162Scf00073g02333, Peaxi162Scf00076g00328, Peaxi162Scf00083g00715, Peaxi162Scf00087g00224, Peaxi162Scf00089g00521, Peaxi162Scf00105g00616, Peaxi162Scf00107g00176, Peaxi162Scf00120g00067,
Peaxi162Scf00130g00834, Peaxi162Scf00135g00913, Peaxi162Scf00135g01012, Peaxi162Scf00137g00313, Peaxi162Scf00152g00027, Peaxi162Scf00155g00315, Peaxi162Scf00157g00417, Peaxi162Scf00177g00619, Peaxi162Scf00199g00049, Peaxi162Scf00201g00024, Peaxi162Scf00201g00131, Peaxi162Scf00209g00005, Peaxi162Scf00213g01724, Peaxi162Scf00223g01516, Peaxi162Scf00232g00532, Peaxi162Scf00235g00321, Peaxi162Scf00258g00431, Peaxi162Scf00270g00813, Peaxi162Scf00296g00810, Peaxi162Scf00323g00935, Peaxi162Scf00338g00002, Peaxi162Scf00339g00114, Peaxi162Scf00359g00813, Peaxi162Scf00362g00643, Peaxi162Scf00363g00019,
Peaxi162Scf00373g01415, Peaxi162Scf00377g00830, Peaxi162Scf00385g00010, Peaxi162Scf00386g00817, Peaxi162Scf00430g00415, Peaxi162Scf00437g00634, Peaxi162Scf00442g00527, Peaxi162Scf00462g00513, Peaxi162Scf00467g00914, Peaxi162Scf00501g00610, Peaxi162Scf00516g00329, Peaxi162Scf00516g00425, Peaxi162Scf00517g00513, Peaxi162Scf00525g00059, Peaxi162Scf00545g00213, Peaxi162Scf00558g00219, Peaxi162Scf00571g00412, Peaxi162Scf00630g00037, Peaxi162Scf00632g00012, Peaxi162Scf00635g00621, Peaxi162Scf00658g00847, Peaxi162Scf00673g00437, Peaxi162Scf00684g00120, Peaxi162Scf00685g00016, Peaxi162Scf00685g00122,
Peaxi162Scf00691g00418, Peaxi162Scf00702g00418, Peaxi162Scf00711g00113, Peaxi162Scf00770g00128, Peaxi162Scf00782g00007, Peaxi162Scf00788g00114, Peaxi162Scf00789g00216, Peaxi162Scf00804g00008, Peaxi162Scf00845g00120, Peaxi162Scf00881g00227, Peaxi162Scf00900g00113, Peaxi162Scf00926g00006, Peaxi162Scf00990g00122, Peaxi162Scf01018g00118, Peaxi162Scf01415g00029

Chromatin organisation > DNA methylation (81):
Peaxi162Scf00699g00021, Peaxi162Scf00037g00714, Peaxi162Scf00207g00645, Peaxi162Scf00027g00138, Peaxi162Scf00973g00316, Peaxi162Scf00498g00445, Peaxi162Scf00005g00086, Peaxi162Scf00579g00049, Peaxi162Scf00623g00518, Peaxi162Scf00281g00017, Peaxi162Scf00313g00818, Peaxi162Scf00326g00710, Peaxi162Scf00038g00917, Peaxi162Scf00003g00536, Peaxi162Scf00979g00003, Peaxi162Scf00970g00146, Peaxi162Scf00531g00022, Peaxi162Scf00069g02134, Peaxi162Scf00247g00317, Peaxi162Scf00441g00015, Peaxi162Scf00069g01842, Peaxi162Scf00110g01921, Peaxi162Scf01029g00016, Peaxi162Scf00084g01217, Peaxi162Scf00244g00044,
Peaxi162Scf00299g00082, Peaxi162Scf00245g00106, Peaxi162Scf00618g00337, Peaxi162Scf00428g00417, Peaxi162Scf00092g00016, Peaxi162Scf00516g00215, Peaxi162Scf00689g00123, Peaxi162Scf00038g02141, Peaxi162Scf00411g00117, Peaxi162Scf00083g01229, Peaxi162Scf00922g00316, Peaxi162Scf00651g00012, Peaxi162Scf00045g00047, Peaxi162Scf00677g00217, Peaxi162Scf00169g00016, Peaxi162Scf00224g00513, Peaxi162Scf00670g00342, Peaxi162Scf41426g00001, Peaxi162Scf00128g01758, Peaxi162Scf00433g00067, Peaxi162Scf00390g00528, Peaxi162Scf00320g00413, Peaxi162Scf00152g00093, Peaxi162Scf00284g00316, Peaxi162Scf01227g00036,
Peaxi162Scf00213g00939, Peaxi162Scf01039g00228, Peaxi162Scf00089g00638, Peaxi162Scf00740g00139, Peaxi162Scf00016g00426, Peaxi162Scf01053g00039, Peaxi162Scf00332g00710, Peaxi162Scf01385g00034, Peaxi162Scf00073g01932, Peaxi162Scf00886g00015, Peaxi162Scf00835g00112, Peaxi162Scf00719g00042, Peaxi162Scf01333g00148, Peaxi162Scf00332g00429, Peaxi162Scf00314g00643, Peaxi162Scf00201g00019, Peaxi162Scf00339g00079, Peaxi162Scf00062g00201, Peaxi162Scf00257g00217, Peaxi162Scf00220g00110, Peaxi162Scf00954g00319, Peaxi162Scf00145g00221, Peaxi162Scf00017g02624, Peaxi162Scf00050g00169, Peaxi162Scf00037g00125,
Peaxi162Scf00076g01046, Peaxi162Scf00774g00120, Peaxi162Scf00658g00840, Peaxi162Scf00038g01446, Peaxi162Scf00008g03717, Peaxi162Scf00276g01014

Chromatin organisation > organelle machinery (5):
Peaxi162Scf00128g00138, Peaxi162Scf00045g00722, Peaxi162Scf00321g00037, Peaxi162Scf00193g00721, Peaxi162Scf00907g00019
